Organism: Bacillus swezeyi. Proteins placed by automatic annotation (unreviewed entries).

Sub-pathway: (S)-dihydroorotate from bicarbonate
Step 1 of 3: carbamoyl-phosphate synthase (glutamine-hydrolyzing) (EC 6.3.5.5); glutaminase (EC 3.5.1.2). Genes: carA (BW143_17240, A0A1R1QDN7), carA (BW143_04780, A0A1R1QUN4)
  hydrogencarbonate + L-glutamine + 2 ATP + H2O = carbamoyl phosphate + L-glutamate + 2 ADP + phosphate + 2 H(+) [RHEA:18633]
  L-glutamine + H2O = L-glutamate + NH4(+) [RHEA:15889]
Step 1 of 3: carbamoyl-phosphate synthase (glutamine-hydrolyzing) (EC 6.3.5.5); carbamoyl-phosphate synthase (ammonia) (EC 6.3.4.16). Genes: carB (BW143_17235, A0A1R1QE20), carB (BW143_04775, A0A1R1RZ07)
  hydrogencarbonate + L-glutamine + 2 ATP + H2O = carbamoyl phosphate + L-glutamate + 2 ADP + phosphate + 2 H(+) [RHEA:18633]
  hydrogencarbonate + NH4(+) + 2 ATP = carbamoyl phosphate + 2 ADP + phosphate + 2 H(+) [RHEA:18029]
Step 2 of 3: aspartate carbamoyltransferase (EC 2.1.3.2). Genes: pyrB (BW143_04790, A0A1R1QUL8)
  carbamoyl phosphate + L-aspartate = N-carbamoyl-L-aspartate + phosphate + H(+) [RHEA:20013]
Step 3 of 3: dihydroorotase (EC 3.5.2.3). Genes: pyrC (BW143_04785, A0A1R1S0E6)
  (S)-dihydroorotate + H2O = N-carbamoyl-L-aspartate + H(+) [RHEA:24296]

Sub-pathway: orotate from (S)-dihydroorotate (NAD(+) route)
Step 1 of 1: dihydroorotate dehydrogenase (NAD(+)) (EC 1.3.1.14). Genes: pyrD (BW143_04765, A0A1R1QUN2)
  (S)-dihydroorotate + NAD(+) = orotate + NADH + H(+) [RHEA:13513]
  (S)-dihydroorotate + A = orotate + AH2 [RHEA:18073]

Sub-pathway: UMP from orotate
Step 1 of 2: orotate phosphoribosyltransferase (EC 2.4.2.10). Genes: pyrE (BW143_04755, A0A1R1QUL4)
  orotidine 5'-phosphate + diphosphate = orotate + 5-phospho-alpha-D-ribose 1-diphosphate [RHEA:10380]
Step 2 of 2: orotidine-5'-phosphate decarboxylase (EC 4.1.1.23). Genes: pyrF (BW143_04760, A0A1R1QUN9)
  orotidine 5'-phosphate + H(+) = UMP + CO2 [RHEA:11596]

Not placed at a step:
Other members. Genes: pyrK (BW143_04770, A0A1R1QUN1)

Pathway: UMP biosynthesis via de novo pathway (pyrimidine metabolism) in Bacillus swezeyi.
